Pyrimidine catabolism in Paraburkholderia caballeronis TNe 841
Subsystem of EMBL GEMs Paraburkholderia caballeronis TNe 841, a genome-scale metabolic model of Paraburkholderia caballeronis TNe 841. It holds 3 reactions and 2 genes.
The model file names no subsystems; reactions are grouped by the subsystem or pathway that their identifiers have in BiGG, VMH, KEGG or MetaCyc, so a group may be only a fragment of its pathway.

reaction | equation | compartment | EC | gene rule | PMID
DHPM1: Dihydropyrimidinase (5,6-dihydrouracil) | 5,6-dihydrouracil + H2O → H+ + N-Carbamoyl-beta-alanine | cytosol | 3.5.2.2 | - | -
UPPN: B-ureidopropionase | 2 H+ + H2O + N-Carbamoyl-beta-alanine → Beta-Alanine + CO2 + Ammonium | cytosol | 3.5.1.6 | WP_090551324.1 | -
DURAD: Dihydrouracil dehydrogenase (NADP) | 5,6-dihydrouracil + Nicotinamide adenine dinucleotide phosphate ⇌ H+ + Nicotinamide adenine dinucleotide phosphate - reduced + Uracil | cytosol | 1.3.1.2 | WP_090548836.1 | -